Organism: Solanum lycopersicum

Ligands in cell-cell communication lists:
- K4B0Y8: listed by PlantPhoneDB; from orthologs
- K4C9H2: listed by PlantPhoneDB; from orthologs
- PSK2: listed by PlantPhoneDB; from orthologs
- PSK4: listed by PlantPhoneDB; from orthologs

Receptor: K4C9Z2